Oxidative phosphorylation - Methylomonas methanica
KEGG pathway mmt00190
Organism: Methylomonas methanica (Prokaryotes > Bacteria > other Gammaproteobacteria > Methylomonas)
Projected from a reference pathway through KEGG orthologs, so not all of it need apply to this organism.
Class: Metabolism > Energy metabolism

Reactions
- Succinate + Quinone => Fumarate + Hydroquinone. Quinone + Succinate <=> Hydroquinone + Fumarate (R02164, EC 1.3.5.1). Catalysed by succinate dehydrogenase flavoprotein subunit: Metme_2141; succinate dehydrogenase iron-sulfur subunit: Metme_2142; succinate dehydrogenase cytochrome b subunit: Metme_2139; succinate dehydrogenase membrane anchor subunit: Metme_2140.
- Ubiquinone + NADH + H+ => Ubiquinol + NAD+. Ubiquinone + NADH + H+ + 4 H+ <=> Ubiquinol + NAD+ + 4 H+ (R11945, EC 7.1.1.2). Catalysed by NADH-quinone oxidoreductase subunit L: Metme_3842; NADH-quinone oxidoreductase subunit M: Metme_0523, Metme_0524, Metme_0527.

Other genes on the map
- Metme_0365: NADH dehydrogenase [K03885; EC 1.6.5.9]
- Metme_2418: NADH dehydrogenase (ubiquinone) [K03885; EC 1.6.5.9]
- Metme_0676: ubiquinol-cytochrome c reductase, iron-sulfur subunit [K00411; EC 7.1.1.8]
- Metme_0675: Cytochrome b/b6 domain protein [K00412]
- Metme_0674: cytochrome c1 [K00413]
- Metme_4126: Protoheme IX farnesyltransferase [K02257; EC 2.5.1.141]
- Metme_1280: cytochrome C oxidase subunit IV [K02300]
- Metme_3152: Cytochrome-c oxidase [K02276; EC 7.1.1.9]
- Metme_1607: cytochrome c oxidase subunit I [K02274; EC 7.1.1.9]
- Metme_3154: cytochrome c oxidase, subunit I [K02274; EC 7.1.1.9]
- Metme_1608: cytochrome c oxidase subunit II [K02275; EC 7.1.1.9]
- Metme_3155: cytochrome c oxidase, subunit II [K02275; EC 7.1.1.9]
- Metme_3153: cytochrome c oxidase assembly protein CtaG/Cox11 [K02258]
- Metme_1917: cytochrome oxidase assembly [K02259; EC 1.17.99.9]
- Metme_1279: cytochrome o ubiquinol oxidase, subunit III [K02299]
- Metme_1278: cytochrome o ubiquinol oxidase, subunit I [K02298; EC 7.1.1.3]
- Metme_1277: ubiquinol oxidase, subunit II [K02297; EC 7.1.1.3]
- Metme_3311: cytochrome bd ubiquinol oxidase subunit I [K00425; EC 7.1.1.7]
- Metme_4254: cytochrome bd ubiquinol oxidase subunit I [K00425; EC 7.1.1.7]
- Metme_3309: cytochrome d ubiquinol oxidase, subunit II [K00426; EC 7.1.1.7]
- Metme_4253: cytochrome d ubiquinol oxidase, subunit II [K00426; EC 7.1.1.7]
- Metme_3308: cyd operon protein YbgT [K00424; EC 7.1.1.7]
- Metme_0495: ATP synthase subunit alpha [K02111; EC 7.1.2.2, 7.2.2.1]
- Metme_0845: ATP synthase subunit alpha [K02111; EC 7.1.2.2, 7.2.2.1]
- Metme_4507: ATP synthase subunit alpha [K02111; EC 7.1.2.2, 7.2.2.1]
- Metme_0502: ATP synthase subunit beta [K02112; EC 7.1.2.2, 7.2.2.1]
- Metme_0837: ATP synthase subunit beta [K02112; EC 7.1.2.2, 7.2.2.1]
- Metme_4505: ATP synthase subunit beta [K02112; EC 7.1.2.2, 7.2.2.1]
- Metme_0494: H+transporting two-sector ATPase gamma subunit [K02115]
- Metme_0846: ATP synthase F1, gamma subunit [K02115]
- Metme_4506: ATP synthase gamma chain [K02115]
- Metme_4508: ATP synthase subunit delta [K02113]
- Metme_0501: alternate F1F0 ATPase, F1 subunit epsilon [K02114]
- Metme_0838: ATP synthase F1, epsilon subunit [K02114]
- Metme_4504: ATP synthase epsilon chain [K02114]
- Metme_0498: ATP synthase subunit a [K02108]
- Metme_0840: ATP synthase subunit a [K02108]
- Metme_4511: ATP synthase subunit a [K02108]
- Metme_0496: ATP synthase subunit b [K02109]
- Metme_0844: ATP synthase subunit b [K02109]
- Metme_4509: ATP synthase subunit b [K02109]
- Metme_0497: ATP synthase subunit c [K02110]
- Metme_0841: ATP synthase subunit c [K02110]
- Metme_4510: ATP synthase subunit c [K02110]
- Metme_2366: H+transporting two-sector ATPase alpha/beta subunit central region [K02117; EC 7.1.2.2, 7.2.2.1]
- Metme_2360: H+transporting two-sector ATPase alpha/beta subunit central region [K02118]
- Metme_2361: V-type ATPase, D subunit [K02120]
- Metme_2364: hypothetical protein [K02121]
- Metme_2362: V-type ATPase 116 kDa subunit [K02123]
- Metme_2363: H+transporting two-sector ATPase C subunit [K02124]
- Metme_3586: plasma-membrane proton-efflux P-type ATPase [K01535; EC 7.1.2.1]
- Metme_2040: inorganic pyrophosphatase [K01507; EC 3.6.1.1]
- Metme_2083: Inorganic diphosphatase [K01507; EC 3.6.1.1]
- Metme_2384: Polyphosphate kinase [K00937; EC 2.7.4.1]

Modules complete in this genome
- Cytochrome bd ubiquinol oxidase (M00153)
- Succinate dehydrogenase, prokaryotes (M00149)
- Cytochrome bc1 complex respiratory unit (M00151)
- Cytochrome c oxidase, prokaryotes (M00155)
- Cytochrome o ubiquinol oxidase (M00417)
- F-type ATPase, prokaryotes and chloroplasts (M00157)
